4-hydroxyacetophenone degradation in Paragemmobacter aquarius
Subsystem of Gemmobacter-aquarius (paromita98/RECONSTRUCTION-OF-GENOME-SCALE-METABOLIC-MODEL), a genome-scale metabolic model of Paragemmobacter aquarius. It holds 4 reactions and 8 genes.

reaction | equation | compartment | EC | gene rule | PMID
rxn03551_c0: 4-Hydroxymuconic-semialdehyde:NAD+ oxidoreductase | H2O + NAD + 4-Hydroxymuconic semialdehyde => 2 H+ + NADH + Maleylacetate | cytosol | 1.2.1.61 | NZ_CP028918_1_1433751_1432489 or NZ_CP028918_1_2025746_2024340 or NZ_CP028918_1_2453736_2452306 or NZ_CP028918_1_3376311_3377729 or NZ_CP028918_1_498110_499561 or NZ_CP028918_1_542245_540866 or NZ_CP028918_1_722600_724018 | -
rxn02141_c0: 3-oxoadipate:NAD+ oxidoreductase | H+ + NADH + Maleylacetate => NAD + 3-Oxoadipate | cytosol | 1.3.1.32 | NZ_CP028918_1_301839_302882 | -
rxn02142_c0: 3-oxoadipate:NADP+ oxidoreductase | H+ + NADPH + Maleylacetate => NADP + 3-Oxoadipate | cytosol | 1.3.1.32 | NZ_CP028918_1_301839_302882 | -
rxn16086_c0: maleylacetate reductase | H+ + NADH + 5-Methylmaleylacetate => NAD + 2-Methyl-3-oxoadipate | cytosol | 1.3.1.32 | NZ_CP028918_1_301839_302882 | -

Genes: NZ_CP028918_1_301839_302882, NZ_CP028918_1_1433751_1432489, NZ_CP028918_1_2025746_2024340, NZ_CP028918_1_2453736_2452306, NZ_CP028918_1_3376311_3377729, NZ_CP028918_1_498110_499561, NZ_CP028918_1_542245_540866, NZ_CP028918_1_722600_724018